Organism: Ovis aries

Ligands in cell-cell communication lists:
- AGR2: listed by ConnectomeDB2025; inferred from the human pair; PMID 32140067

Receptor: LYPD3